Organism: Saccharopolyspora hordei. Proteins placed by automatic annotation (unreviewed entries).

Sub-pathway: 2-amino-4-hydroxy-6-hydroxymethyl-7,8-dihydropteridine diphosphate from 7,8-dihydroneopterin triphosphate
Step 3 of 4: dihydroneopterin aldolase (EC 4.1.2.25). Genes: HNR68_000348 (A0A853ACR8)
  7,8-dihydroneopterin = 6-hydroxymethyl-7,8-dihydropterin + glycolaldehyde [RHEA:10540]
Step 4 of 4: 2-amino-4-hydroxy-6-hydroxymethyldihydropteridine diphosphokinase (EC 2.7.6.3). Genes: HNR68_000347 (A0A853ANS4)
  6-hydroxymethyl-7,8-dihydropterin + ATP = (7,8-dihydropterin-6-yl)methyl diphosphate + AMP + H(+) [RHEA:11412]

Sub-pathway: 7,8-dihydrofolate from 2-amino-4-hydroxy-6-hydroxymethyl-7,8-dihydropteridine diphosphate and 4-aminobenzoate
Step 1 of 2: dihydropteroate synthase (EC 2.5.1.15). Genes: HNR68_000349 (A0A853AF54), HNR68_003092 (A0A853AIK2)
  (7,8-dihydropterin-6-yl)methyl diphosphate + 4-aminobenzoate = 7,8-dihydropteroate + diphosphate [RHEA:19949]

Sub-pathway: 5,6,7,8-tetrahydrofolate from 7,8-dihydrofolate
Step 1 of 1: dihydrofolate reductase (EC 1.5.1.3). Genes: HNR68_003318 (A0A853AKX4)
  (6S)-5,6,7,8-tetrahydrofolate + NADP(+) = 7,8-dihydrofolate + NADPH + H(+) [RHEA:15009]

Not placed at a step:
Other members. Genes: HNR68_005162 (A0A853AV67)

Pathway: tetrahydrofolate biosynthesis (cofactor biosynthesis) in Saccharopolyspora hordei.
